One subsystem of 2754045.3 (emmamglass/ProbioticsAndWomensHealth), a genome-scale metabolic model of Aeromicrobium phoceense: 45 reactions and 56 genes.
The model file names no subsystems; reactions are grouped by the subsystem or pathway that their identifiers have in BiGG, VMH, KEGG or MetaCyc, so a group may be only a fragment of its pathway.
The model names genes by KEGG entries, such as nah:F5544_17110. These are probably homologs, not this organism's own genes.

1. (S)-4-Amino-5-oxopentanoate 4,5-aminomutase, EC 5.4.3.8
   L-Glutamate1-semialdehyde ⇌ 5-Aminolevulinate  (cytosol)
   Genes: nah:F5544_17110 or aeb:C6I20_00835 or apre:CNX65_15855 or kal:KALB_8419

2. 5-Aminolevulinate hydro-lyase(adding 5-aminolevulinate and, EC 4.2.1.24
   2 5-Aminolevulinate → 2 H2O + H+ + Porphobilinogen  (cytosol)
   Genes: aez:C3E78_15755

3. (4-[2-carboxyethyl]-3-[carboxymethyl]pyrrol-2-yl)methyltransferase (hydrolysing), EC 2.5.1.61, 4.3.1.8
   4 Porphobilinogen + H2O → 4 NH3 + Hydroxymethylbilane  (cytosol)
   Genes: aer:AERYTH_03125

4. Hydroxymethylbilane hydro-lyase(cyclizing), EC 4.2.1.75
   Hydroxymethylbilane ⇌ UroporphyrinogenIII + H2O  (cytosol)
   Genes: aef:GEV26_15840 or aer:AERYTH_04410

5. Uroporphyrinogen Methyltransferase, EC 2.1.1.107
   2 S-Adenosyl-L-methionine + UroporphyrinogenIII ⇌ 2 S-Adenosyl-homocysteine + Precorrin 2 + H+  (cytosol)
   Genes: aef:GEV26_15840 or svi:Svir_17730 or aez:C3E78_09590 or aai:AARI_27360 or bsau:DWV08_06850 or bfa:Bfae_18840

6. S-Adenosyl-L-Methionine:Cobalt-Precorrin-5B (C1)-Methyltransferase, EC 2.1.1.195
   Cobalt-precorrin 5B + S-Adenosyl-L-methionine ⇌ Cobalt-precorrin 6 + S-Adenosyl-homocysteine + H+  (cytosol)
   Genes: fpa:FPR_29210 or fpr:FP2_02770 or pth:PTH_0951

7. Precorrin 5 <=> Precorrin 6X, EC 2.1.1.152
   Precorrin 5 + H2O + S-Adenosyl-L-methionine ⇌ Precorrin 6A + S-Adenosyl-homocysteine + Acetate + 2 H+  (cytosol)
   Genes: mil:ML5_4315 or mbry:B1812_16085

8. S-Adenosyl-L-methionine:precorrin-3B C17-methyltransferase, EC 2.1.1.131
   Precorrin 3B + S-Adenosyl-L-methionine ⇌ Precorrin 4 + S-Adenosyl-homocysteine + 2 H+  (cytosol)
   Genes: mil:ML5_4310

9. precorrin-3B C17-methyltransferase, EC 2.1.1.131
   Cobalt-precorrin 3 + S-Adenosyl-L-methionine ⇌ Cobalt-precorrin 4 + S-Adenosyl-homocysteine + H+  (cytosol)
   Genes: mil:ML5_4310

10. S-Adenosyl-L-methionine:precorrin-4 C20-methyltransferase, EC 2.1.1.130
   S-Adenosyl-L-methionine + Precorrin 2 ⇌ Precorrin 3A + S-Adenosyl-homocysteine + H+  (cytosol)
   Genes: mil:ML5_4310

11. S-adenosyl-L-methionine:cobalt-factor-II C20-methyltransferase, EC 2.1.1.151
   Cobalt-precorrin 2 + S-Adenosyl-L-methionine ⇌ Cobalt-factor III + S-Adenosyl-homocysteine + H+  (cytosol)
   Genes: mil:ML5_4310

12. S-adenosyl-L-methionine:precorrin-4 C11 methyltransferase, EC 2.1.1.133
   S-Adenosyl-L-methionine + Precorrin 4 ⇌ Precorrin 5 + S-Adenosyl-homocysteine + H+  (cytosol)
   Genes: mtua:CSH63_04865

13. Precorrin-4 C11-Methyltransferase, EC 2.1.1.133
   S-Adenosyl-L-methionine + Cobalt-precorrin 4 ⇌ Cobalt-precorrin 5 + S-Adenosyl-homocysteine  (cytosol)
   Genes: mtua:CSH63_04865

14. S-Adenosyl-L-Methionine:1-Precorrin-6Y C5,15-Methyltransferase (C-12-Decarboxylating), EC 2.1.1.132
   Precorrin 6B + 2 S-Adenosyl-L-methionine ⇌ Precorrin 8 + CO2 + 2 S-Adenosyl-homocysteine + 2 H+  (cytosol)
   Genes: mil:ML5_4308 or afo:Afer_0808

15. Precorrin 8X 11,12-methylmutase, EC 5.4.1.2, 5.4.99.61
   Precorrin 8 + 3 H+ ⇌ Hydrogenobyrinate  (cytosol)
   Genes: mil:ML5_4311 or nsp:BMF81_01282

16. rxn06887, EC 6.3.5.9
   Hydrogenobyrinate + 2 H2O + 2 ATP + 2 L-Glutamine ⇌ Hydrogenobyrinate diamide + 2 ADP + 2 Phosphate + 2 L-Glutamate + 2 H+  (cytosol)
   Genes: svi:Svir_17740

17. Cobyrinate:L-Glutamine Amido-Ligase (Adp-Forming), EC 6.3.5.11
   2 L-Glutamine + Cobyrinate + 2 H2O + 2 ATP ⇌ Cob(II)yrinate diamide + 2 ADP + 2 Phosphate + 2 L-Glutamate + 2 H+  (cytosol)
   Genes: svi:Svir_17740

18. adenosylcobyric acid synthase (glutamine-hydrolysing), EC 6.3.5.10
   4 H2O + 4 ATP + 4 L-Glutamine + Adenosyl cobyrinate diamide ⇌ Adenosylcobyric acid + 4 ADP + 4 Phosphate + 4 L-Glutamate + 4 H+  (cytosol)
   Genes: svi:Svir_17700

19. Adenosylcobinamide-Phosphate Synthase, EC 6.3.1.10
   (R)-1-Aminopropan-2-yl phosphate + Adenosylcobyric acid + ATP ⇌ Adenosyl cobinamide phosphate + ADP + Phosphate + H+  (cytosol)
   Genes: svi:Svir_17720

20. rxn04413, EC 2.7.1.156
   GTP + Adenosyl cobinamide ⇌ GDP + H+ + Adenosyl cobinamide phosphate  (cytosol)
   Genes: aez:C3E78_16305 or rby:CEJ39_21070 or adg:Adeg_1704

21. Adenosyl cobinamide phosphate guanyltransferase, EC 2.7.7.62
   GTP + Adenosyl cobinamide phosphate ⇌ Adenosylcobinamide-GDP + PPi  (cytosol)
   Genes: aez:C3E78_16305 or rby:CEJ39_21070 or adg:Adeg_1704

22. Cobs, EC 2.7.8.26
   alpha-Ribazole + Adenosylcobinamide-GDP ⇌ H+ + GMP + Calomide  (cytosol)
   Genes: aeb:C6I20_00335

23. Atp:Cob(I)Alamin Co-Beta-Adenosyltransferase, EC 2.5.1.17
   Cbl + ATP ⇌ Calomide + Triphosphate  (cytosol)
   Genes: mtua:CSH63_04850 or aer:AERYTH_06735

24. ATP:cobinamide Cobeta-adenosyltransferase, EC 2.5.1.17
   Cobinamide + ATP ⇌ Triphosphate + Adenosyl cobinamide  (cytosol)
   Genes: mtua:CSH63_04850 or aer:AERYTH_06735

25. ATP:cob(I)yrinic acid-a,c-diamide Cobeta-adenosyltransferase, EC 2.5.1.17
   Cob(I)yrinate diamide + ATP ⇌ Adenosyl cobyrinate diamide + Triphosphate  (cytosol)
   Genes: mtua:CSH63_04850 or aer:AERYTH_06735

26. adenosylcobyric acid:(R)-1-aminopropan-2-ol ligase (ADP-forming), EC 6.3.1.10
   1-Aminopropan-2-ol + ATP + Adenosylcobyric acid ⇌ Adenosyl cobinamide + ADP + Phosphate + H+  (cytosol)
   Genes: svi:Svir_17720

27. Adenosyl cobinamide kinase, EC 2.7.1.156
   Adenosyl cobinamide + ATP ⇌ Adenosyl cobinamide phosphate + ADP + H+  (cytosol)
   Genes: aez:C3E78_16305 or rby:CEJ39_21070 or adg:Adeg_1704

28. Hydrogenobyrinic-Acid-A,C-Diamide:Cobalt Cobalt-Ligase (Adp-Forming), EC 6.6.1.2
   H2O + ATP + Co2+ + Hydrogenobyrinate diamide ⇌ ADP + Phosphate + 5 H+ + Cob(II)yrinate diamide  (cytosol)
   Genes: mil:ML5_4314

29. precorrin-3A,NADH:oxygen oxidoreductase (20-hydroxylating), EC 1.14.13.83
   NADH + O2 + 2 H+ + Precorrin 3A ⇌ H2O + NAD + Precorrin 3B  (cytosol)
   Genes: svi:Svir_17650

30. S-Adenosyl-L-methionine:uroporphyrin-III C-methyltransferase, EC 1.3.1.76
   NAD + Precorrin 2 ⇌ Sirohydrochlorin + NADH + 2 H+  (cytosol)
   Genes: aez:C3E78_09590 or bsau:DWV08_06850 or bfa:Bfae_18840

31. Sirohydrochlorin Ferrochelatase, EC 4.99.1.4
   Sirohydrochlorin + Fe2+ ⇌ Siroheme + 2 H+  (cytosol)
   Genes: aez:C3E78_09590 or bsau:DWV08_06850 or bfa:Bfae_18840

32. Anaerobic Cobalt Chelatase, EC 4.99.1.3
   Co2+ + Sirohydrochlorin ⇌ 2 H+ + Cobalt-precorrin 2  (cytosol)
   Genes: kal:KALB_1452 or strc:AA958_05395

33. Uroporphyrinogen Iii Decarboxylase, EC 4.1.1.37
   4 H+ + UroporphyrinogenIII → CoproporphyrinogenIII + 4 CO2  (cytosol)
   Genes: aez:C3E78_10645

34. Coproporphyrinogen-Iii:S-Adenosyl-L-Methionine Oxidoreductase(Decarboxylating), EC 1.3.98.3, 1.3.99.22
   2 S-Adenosyl-L-methionine + CoproporphyrinogenIII ⇌ 2 5'-Deoxyadenosine + 2 CO2 + 2 L-Methionine + ProtoporphyrinogenIX  (cytosol)
   Genes: csr:Cspa_c34350 or sti:Sthe_2394

35. Protoporphyrinogen Oxidase (Ppox), EC 1.3.3.4
   2 ProtoporphyrinogenIX + 3 O2 ⇌ 6 H2O + 2 Protoporphyrin  (cytosol)
   Genes: lxx:Lxx01060 or chri:DK842_15530 or aef:GEV26_10520

36. FCLT, EC 4.99.1.1
   Protoporphyrin + Fe2+ ⇌ Heme + 2 H+  (cytosol)
   Genes: aez:C3E78_07600 or prl:BCB70_04945

37. Heme O Biosynthesis, EC 2.5.1.-
   Farnesyldiphosphate + H2O + Heme ⇌ hemeO + PPi + H+  (cytosol)
   Genes: aeb:C6I20_06435

38. Magnesium-protoporphyrin IX chelatase, EC 6.6.1.1
   Mg + H2O + ATP + Protoporphyrin ⇌ Mg-protoporphyrin IX + ADP + Phosphate + 3 H+  (cytosol)
   Genes: mil:ML5_4307 or mka:MK0192 or rcp:RCAP_rcc00677

39. RXN-10642, EC 4.1.1.37
   UroporphyrinogenI + 4 H+ → CoproporphyrinogenI + 4 CO2  (cytosol)
   Genes: aez:C3E78_10645

40. CobT, EC 2.4.2.21
   Dimethylbenzimidazole + Nicotinate ribonucleotide ⇌ Niacin + alpha-Ribazole 5'-phosphate + H+  (cytosol)
   Genes: bpl:BURPS1106A_1037 or bpsa:BBU_1201 or aeb:C6I20_00340

41. alpha-ribazole 5-phosphate phosphatase, EC 3.1.3.73
   H2O + alpha-Ribazole 5'-phosphate → alpha-Ribazole + Phosphate  (cytosol)
   Genes: aer:AERYTH_11120 or mid:MIP_07095

42. precorrin-8X methylmutase, EC 5.4.1.2, 5.4.99.60
   Cobalt-precorrin 8 ⇌ H+ + Cobyrinate  (cytosol)
   Genes: mil:ML5_4311 or nsp:BMF81_01282

43. Ferroxidase, Iron Ii:Oxygen Oxidoreductase, EC 1.16.3.1
   O2 + 4 H+ + 4 Fe2+ ⇌ 4 fe3 + 2 H2O  (cytosol)
   Genes: aef:GEV26_12440

44. RXN-5285, EC 1.3.1.33
   Divinylprotochlorophyllide + NADPH + H+ ⇌ Divinyl chlorophyllide a + NADP  (cytosol)
   Genes: synk:KR100_00115

45. Chlorophyllide-a:NADP+ 7,8-oxidoreductase, EC 1.3.1.33
   Chlorophyllide + NADP ⇌ Protochlorophyllide + NADPH + H+  (cytosol)
   Genes: synk:KR100_00115

Genes: aef:GEV26_15840, aer:AERYTH_04410, svi:Svir_17730, aez:C3E78_09590, aai:AARI_27360, bsau:DWV08_06850, bfa:Bfae_18840, aez:C3E78_07600, prl:BCB70_04945, nah:F5544_17110, aeb:C6I20_00835, apre:CNX65_15855, kal:KALB_8419, aez:C3E78_10645, fpa:FPR_29210, fpr:FP2_02770, pth:PTH_0951, svi:Svir_17720, svi:Svir_17740, mil:ML5_4315, mbry:B1812_16085, aeb:C6I20_06435, bpl:BURPS1106A_1037, bpsa:BBU_1201, aeb:C6I20_00340, aer:AERYTH_11120, mid:MIP_07095, lxx:Lxx01060, chri:DK842_15530, aef:GEV26_10520, aez:C3E78_16305, rby:CEJ39_21070, adg:Adeg_1704, mil:ML5_4307, mka:MK0192, rcp:RCAP_rcc00677, mil:ML5_4310, mtua:CSH63_04850, aer:AERYTH_06735, mtua:CSH63_04865, csr:Cspa_c34350, sti:Sthe_2394, svi:Svir_17650, mil:ML5_4311, nsp:BMF81_01282, kal:KALB_1452, strc:AA958_05395, mil:ML5_4314, aer:AERYTH_03125, aef:GEV26_12440, svi:Svir_17700, aeb:C6I20_00335, mil:ML5_4308, afo:Afer_0808, aez:C3E78_15755, synk:KR100_00115

Subsystem: Porphyrin and chlorophyll metabolism